# MMP2
Organism: Equus caballus

Receptors in cell-cell communication lists:
FGFR1: listed by ConnectomeDB2025; inferred from the human pair; PMID 8692946
PECAM1: listed by ConnectomeDB2025; inferred from the human pair; PMID 30793207